Pathway: Benzoate degradation - Peptoniphilus genitalis
KEGG pathway pgk00362
Organism: Peptoniphilus genitalis (Prokaryotes > Bacteria > other Bacillota > Peptoniphilus)
The steps and any description are KEGG's general ones. This genome's genes are matched to them by orthology.
Only part of this genome's gene assignments is listed here.
Class: Metabolism > Xenobiotics biodegradation and metabolism

Reactions:
- Glutaconyl-1-CoA => Crotonoyl-CoA. Glutaconyl-1-CoA <=> Crotonoyl-CoA + CO2 (R03028, EC 1.3.8.6, 7.2.4.5). Catalysed by glutaconyl-CoA/methylmalonyl-CoA decarboxylase subunit delta: M9426_03840.
